D-alanine biosynthesis in Mesorhizobium hawassense

Class: Amino-acid biosynthesis. Proteins placed by automatic annotation (unreviewed entries).

Sub-pathway: D-alanine from L-alanine
Step 1 of 1: alanine racemase (EC 5.1.1.1). Genes: alr (DPM33_26370, A0A330HGS1)
  L-alanine = D-alanine [RHEA:20249]
